Organism: Methylophilus rhizosphaerae. Proteins placed by automatic annotation (unreviewed entries).

Member: enoyl-[acyl-carrier-protein] reductase (NADH) (EC 1.3.1.9). Genes: SAMN05192566_0817 (A0A1G9AU00)
  a 2,3-saturated acyl-[ACP] + NAD(+) = a (2E)-enoyl-[ACP] + NADH + H(+) [RHEA:10240]
Member: beta-ketoacyl-[acyl-carrier-protein] synthase III (EC 2.3.1.180). Genes: fabH (SAMN05192566_0866, A0A1G9AXF4)
  malonyl-[ACP] + acetyl-CoA + H(+) = 3-oxobutanoyl-[ACP] + CO2 + CoA [RHEA:12080]
Member: 3-hydroxyacyl-[acyl-carrier-protein] dehydratase (EC 4.2.1.59); trans-2-decenoyl-[acyl-carrier-protein] isomerase (EC 5.3.3.14). Genes: fabA (SAMN05192566_0973, A0A1G9B3J8)
  a (3R)-hydroxyacyl-[ACP] = a (2E)-enoyl-[ACP] + H2O [RHEA:13097]
  (3R)-hydroxydecanoyl-[ACP] = (2E)-decenoyl-[ACP] + H2O [RHEA:41860]
  (2E)-decenoyl-[ACP] = (3Z)-decenoyl-[ACP] [RHEA:23568]
Member: 3-oxoacyl-[acyl-carrier-protein] reductase (EC 1.1.1.100). Genes: SAMN05192566_0864 (A0A1G9AXF7)
  a (3R)-hydroxyacyl-[ACP] + NADP(+) = a 3-oxoacyl-[ACP] + NADPH + H(+) [RHEA:17397]
Member: beta-ketoacyl-[acyl-carrier-protein] synthase I (EC 2.3.1.41); beta-ketoacyl-[acyl-carrier-protein] synthase II (EC 2.3.1.179). Genes: SAMN05192566_0862 (A0A1G9AWX2), SAMN05192566_2243 (A0A1G9E9C9)
  a fatty acyl-[ACP] + malonyl-[ACP] + H(+) = a 3-oxoacyl-[ACP] + holo-[ACP] + CO2 [RHEA:22836]
  (9Z)-hexadecenoyl-[ACP] + malonyl-[ACP] + H(+) = 3-oxo-(11Z)-octadecenoyl-[ACP] + holo-[ACP] + CO2 [RHEA:55040]
Other members. Genes: acpP (SAMN05192566_0863, A0A1G9AZ34), SAMN05192566_2345 (A0A1G9EEL2)

Pathway: fatty acid biosynthesis (lipid metabolism) in Methylophilus rhizosphaerae.
